Pathway: Sulfoquinovose metabolism - Helianthus annuus (common sunflower)
KEGG pathway han00566
Organism: Helianthus annuus (common sunflower) (Eukaryotes > Plants > Eudicots > Daisy family)
The steps and any description are KEGG's general ones. This genome's genes are matched to them by orthology.

[Sulfoquinovosyldiacylglycerol (SQDG) biosynthesis, glucose-1P => SQDG (module M01048, complete in this genome)]
1) D-Glucose 1-phosphate => UDP-glucose. UTP + D-Glucose 1-phosphate <=> Diphosphate + UDP-glucose (R00289, EC 2.7.7.9). Catalysed by UTP---glucose-1-phosphate uridylyltransferase: 110868992.
2) UDP-glucose => UDP-6-sulfoquinovose. UDP-glucose + Sulfite <=> UDP-6-sulfoquinovose + H2O (R05775, EC 3.13.1.1). Catalysed by UDP-sulfoquinovose synthase: 110865087.
3) UDP-6-sulfoquinovose + 1,2-Diacyl-sn-glycerol => Sulfoquinovosyldiacylglycerol. UDP-6-sulfoquinovose + 1,2-Diacyl-sn-glycerol <=> Sulfoquinovosyldiacylglycerol + UDP (R06867). Catalysed by sulfoquinovosyltransferase: 110884468, 110889730.

[Further reactions]
* (2R)-3-Sulfolactate <=> 3-Sulfopyruvate. (2R)-3-Sulfolactate + NAD+ <=> 3-Sulfopyruvate + NADH + H+ (R07136, EC 1.1.1.37). Catalysed by malate dehydrogenase: 110900006, 110916505, 110930874, 110940320; malate dehydrogenase: 110879703, 110885871, 110895209, 110895498, 110909316, 110918197.

[Modules complete in this genome]
* Sulfoquinovosyldiacylglycerol (SQDG) biosynthesis, glucose-1P => SQDG (M01048)
